Organism: Acanthopleuribacter pedis. Proteins placed by automatic annotation (unreviewed entries).

Sub-pathway: dimethylallyl diphosphate from (2E)-4-hydroxy-3-methylbutenyl diphosphate
Step 1 of 1: 4-hydroxy-3-methylbut-2-enyl diphosphate reductase (EC 1.17.7.4). Genes: ispH (J3U88_16565, A0A8J7QH59)
  dimethylallyl diphosphate + 2 oxidized [2Fe-2S]-[ferredoxin] + H2O = (2E)-4-hydroxy-3-methylbut-2-enyl diphosphate + 2 reduced [2Fe-2S]-[ferredoxin] + 2 H(+) [RHEA:24825]
  isopentenyl diphosphate + 2 oxidized [2Fe-2S]-[ferredoxin] + H2O = (2E)-4-hydroxy-3-methylbut-2-enyl diphosphate + 2 reduced [2Fe-2S]-[ferredoxin] + 2 H(+) [RHEA:24488]

Pathway: dimethylallyl diphosphate biosynthesis (isoprenoid biosynthesis) in Acanthopleuribacter pedis.
